One subsystem of Path2Models BMID000000140971, a genome-scale metabolic model of Neurospora crassa (strain ATCC 24698 / 74-OR23-1A / CBS 708.71 / DSM 1257 / FGSC 987): 3 reactions and 6 genes.
The model assigns no subsystems; reactions are grouped by the KEGG pathway of their KEGG reaction, so a group may be only a fragment of its pathway. Arrows are two-way because the pipeline did not curate directions.

1. L-Glutamine amidohydrolase, EC 1.4.1.13, 1.4.7.1, 3.5.1.2, 3.5.1.38, 4.3.3.6, 6.3.5.4, 6.3.5.5
   H2O + L-glutamine zwitterion <-> NH4(+) + L-glutamate  (intracellular)
   Genes: gln-2 [NCU04856] or gln-1 [NCU06724] or NCU02479 [NCU11239]
   KEGG R00256

2. L-glutamate:NAD+ oxidoreductase (deaminating), EC 1.4.1.2, 1.4.1.3, 1.4.1.4
   H2O + NAD(+) + L-glutamate <-> H(+) + NADH(2-) + NH4(+) + 2-oxoglutarate  (intracellular)
   Genes: gdh-1 [NCU00461] or am [NCU01195] or en(am)-2 [NCU01744]
   KEGG R00243

3. L-Glutamate:NADP+ oxidoreductase (deaminating), EC 1.4.1.13, 1.4.1.2, 1.4.1.3, 1.4.1.4
   H2O + NADP(+) + L-glutamate <-> H(+) + NH4(+) + 2-oxoglutarate + NADPH  (intracellular)
   Genes: am [NCU01195] or gdh-1 [NCU00461] or en(am)-2 [NCU01744]
   KEGG R00248

Genes: gdh-1, am, en(am)-2, gln-2, gln-1, NCU02479

Subsystem: D-Glutamine and D-glutamate metabolism